Ligases: forming carbon-nitrogen bonds (EC 6.3) in the metabolic network bigg_iJR904 of Escherichia coli (strain K12)

- Glutamine synthetase (GLNS): ATP + NH4(+) + L-glutamate => ADP + H(+) + L-glutamine + phosphate [cytoplasm]. Genes: glnA or puuA. EC 6.3.1.2
- Gamma-glutamylcysteine synthetase (GLUCYS): ATP + L-cysteine + L-glutamate => ADP + gamma-L-glutamyl-L-cysteine + H(+) + phosphate [cytoplasm]. Genes: gshA. EC 6.3.2.2
- Glutathione synthetase (GTHS): gamma-L-glutamyl-L-cysteine + ATP + glycine => ADP + H(+) + glutathione + phosphate [cytoplasm]. Genes: gshB. EC 6.3.2.3
- Pantothenate synthase (PANTS): ATP + beta-alanine + (R)-pantoate => diphosphate + AMP + H(+) + (R)-pantothenate [cytoplasm]. Genes: panC. EC 6.3.2.1
- Phosphoribosylaminoimidazole synthase (PRAIS): 2-formamido-N(1)-(5-O-phospho-beta-D-ribosyl)acetamidine + ATP => 5-amino-1-(5-phospho-beta-D-ribosyl)imidazole + ADP + H(+) + phosphate [cytoplasm]. Genes: purM. EC 6.3.3.1
- Phosphoribosylaminoimidazole carboxylase (AIRC2): hydrogencarbonate + 5-amino-1-(5-phospho-beta-D-ribosyl)imidazole + ATP => ADP + 2 H(+) + 5-carboxyamino-1-(5-phospho-D-ribosyl)imidazole + phosphate [cytoplasm]. Genes: purK. EC 6.3.4.18
- Dihydrofolate synthase (DHFS_1): ATP + 7,8-dihydropteroate + L-glutamate => ADP + H(+) + 7,8-dihydrofolate + phosphate [cytoplasm]. Genes: folC. EC 6.3.2.17, 6.3.2.12
- UDP-N-acetylmuramoyl-L-alanyl-D-glutamyl-meso-2,6-diaminopimeloyl-D-alanyl-D-alanine synthetase (UGMDDS): D-alanyl-D-alanine + ATP + UDP-N-acetyl-alpha-D-muramoyl-L-alanyl-gamma-D-glutamyl-meso-2,6-diaminopimelate => ADP + H(+) + UDP-N-acetyl-alpha-D-muramoyl-L-alanyl-gamma-D-glutamyl-meso-2,6-diaminopimeloyl-D-alanyl-D-alanine + phosphate [cytoplasm]. Genes: murF. EC 6.3.2.10
- UDP-N-acetylmuramoyl-L-alanine synthetase (UAMAS): L-alanine + UDP-N-acetyl-alpha-D-muramate + ATP => ADP + H(+) + UDP-N-acetyl-alpha-D-muramoyl-L-alanine + phosphate [cytoplasm]. Genes: murC. EC 6.3.2.8
- Phosphoribosylformylglycinamidine synthase (PRFGS): N(2)-formyl-N(1)-(5-phospho-beta-D-ribosyl)glycinamide + ATP + L-glutamine + H2O => ADP + 2-formamido-N(1)-(5-O-phospho-beta-D-ribosyl)acetamidine + H(+) + L-glutamate + phosphate [cytoplasm]. Genes: purL. EC 6.3.5.3
- GAR transformylase-T (GART): N(1)-(5-phospho-beta-D-ribosyl)glycinamide + ATP + formate => N(2)-formyl-N(1)-(5-phospho-beta-D-ribosyl)glycinamide + ADP + H(+) + phosphate [cytoplasm]. Genes: purT. EC 6.3.1.21
- GMP synthase (GMPS2): XMP + ATP + L-glutamine + H2O => GMP + diphosphate + AMP + 2 H(+) + L-glutamate [cytoplasm]. Genes: guaA. EC 6.3.5.2
- NAD synthase (nh3) (NADS1): deamido-NAD(+) + ATP + NH4(+) => diphosphate + NAD(+) + AMP + H(+) [cytoplasm]. Genes: nadE. EC 6.3.1.5
- Nicotinic acid mononucleotide pyrophosphorylase (NAMNPP): 5-phospho-alpha-D-ribose 1-diphosphate + ATP + nicotinate + H2O => nicotinate beta-D-ribonucleotide + ADP + diphosphate + phosphate [cytoplasm]. Genes: pncB. EC 6.3.4.21
- Phosphopantothenate-cysteine ligase (PPNCL2): CTP + (R)-4'-phosphopantothenate + L-cysteine => CMP + diphosphate + H(+) + N-[(R)-4-phosphopantothenoyl]-L-cysteine [cytoplasm]. EC 6.3.2.5
- Phosphoribosylglycinamide synthase (PRAGSr): N(1)-(5-phospho-beta-D-ribosyl)glycinamide + ADP + H(+) + phosphate <=> 5-phospho-beta-D-ribosylamine + ATP + glycine [cytoplasm]. Genes: purD. EC 6.3.4.13
- D-alanine-D-alanine ligase (reversible) (ALAALAr): 2 D-alanine + ATP <=> ADP + D-alanyl-D-alanine + H(+) + phosphate [cytoplasm]. Genes: ddlA or ddlB. EC 6.3.2.4
- CTP synthase (glutamine) (CTPS2): UTP + ATP + L-glutamine + H2O => CTP + ADP + 2 H(+) + L-glutamate + phosphate [cytoplasm]. Genes: pyrG. EC 6.3.4.2
- UDP-N-acetylmuramoyl-L-alanyl-D-glutamyl-meso-2,6-diaminopimelate synthetase (UAAGDS): ATP + UDP-N-acetyl-alpha-D-muramoyl-L-alanyl-D-glutamate + meso-2,6-diaminopimelate => ADP + UDP-N-acetyl-alpha-D-muramoyl-L-alanyl-gamma-D-glutamyl-meso-2,6-diaminopimelate + H(+) + phosphate [cytoplasm]. Genes: murE. EC 6.3.2.13
- Argininosuccinate synthase (ARGSS): L-aspartate + ATP + L-citrulline => diphosphate + AMP + Argininosuccinic acid [cytoplasm]. Genes: argG. EC 6.3.4.5
- Glutathionylspermidine synthetase (GSPMDS): spermidine + ATP + glutathione => ADP + glutathionylspermidine + H(+) + phosphate [cytoplasm]. Genes: gss. EC 6.3.1.8
- UDP-N-acetylmuramoyl-L-alanyl-D-glutamate synthetase (UAMAGS): ATP + D-glutamate + UDP-N-acetyl-alpha-D-muramoyl-L-alanine => ADP + UDP-N-acetyl-alpha-D-muramoyl-L-alanyl-D-glutamate + H(+) + phosphate [cytoplasm]. Genes: murD. EC 6.3.2.9
- Asparagine synthase (glutamine-hydrolysing) (ASNS1): L-aspartate + ATP + L-glutamine + H2O => L-asparagine + diphosphate + AMP + H(+) + L-glutamate [cytoplasm]. Genes: asnB. EC 6.3.5.4
- Phosphoribosylaminoimidazolesuccinocarboxamide synthase (PRASCSi): (2S)-2-[5-amino-1-(5-phospho-beta-D-ribosyl)imidazole-4-carboxamido]succinate + ADP + 2 H(+) + phosphate <=> L-aspartate + ATP + 5-amino-1-(5-phospho-D-ribosyl)imidazole-4-carboxylate [cytoplasm]. Genes: purC. EC 6.3.2.6
- Adenylosuccinate synthase (ADSS): IMP + GTP + L-aspartate + 2 H(+) => GDP + N6-(1,2-Dicarboxyethyl)-AMP + phosphate [cytoplasm]. Genes: purA. EC 6.3.4.4
- Asparagine synthetase (ASNS2): L-aspartate + ATP + NH4(+) => L-asparagine + diphosphate + AMP + H(+) [cytoplasm]. Genes: asnA. EC 6.3.1.1
- Carbamoyl-phosphate synthase (glutamine-hydrolysing) (CBPS): hydrogencarbonate + 2 ATP + L-glutamine + H2O => 2 ADP + carbamoyl phosphate + 2 H(+) + L-glutamate + phosphate [cytoplasm]. Genes: carA and carB. EC 6.3.5.5, 6.3.4.16
- Dethiobiotin synthase (DBTS): (4R,5S)-dethiobiotin + ADP + 3 H(+) + phosphate <=> (7R,8S)-7,8-diammoniononanoate + ATP + CO2 [cytoplasm]. Genes: JW0761. EC 6.3.3.3
